Thiamine diphosphate biosynthesis in Saccharicrinis fermentans DSM 9555 = JCM 21142

Class: Cofactor biosynthesis. Proteins placed by automatic annotation (unreviewed entries).

Sub-pathway: 4-methyl-5-(2-phosphoethyl)-thiazole from 5-(2-hydroxyethyl)-4-methylthiazole
Step 1 of 1: hydroxyethylthiazole kinase (EC 2.7.1.50). Genes: JCM21142_41366 (W7XWK8)
  5-(2-hydroxyethyl)-4-methylthiazole + ATP = 4-methyl-5-(2-phosphooxyethyl)-thiazole + ADP + H(+) [RHEA:24212]

Sub-pathway: thiamine phosphate from 4-amino-2-methyl-5-diphosphomethylpyrimidine and 4-methyl-5-(2-phosphoethyl)-thiazole
Step 1 of 1: thiamine phosphate synthase (EC 2.5.1.3). Genes: thiE (JCM21142_41368, W7Y3W5)
  4-methyl-5-(2-phosphooxyethyl)-thiazole + 4-amino-2-methyl-5-(diphosphooxymethyl)pyrimidine + H(+) = thiamine phosphate + diphosphate [RHEA:22328]
  2-(2-carboxy-4-methylthiazol-5-yl)ethyl phosphate + 4-amino-2-methyl-5-(diphosphooxymethyl)pyrimidine + 2 H(+) = thiamine phosphate + CO2 + diphosphate [RHEA:47848]
  2-[(2R,5Z)-2-carboxy-4-methylthiazol-5(2H)-ylidene]ethyl phosphate + 4-amino-2-methyl-5-(diphosphooxymethyl)pyrimidine + 2 H(+) = thiamine phosphate + CO2 + diphosphate [RHEA:47844]

Sub-pathway: thiamine diphosphate from thiamine phosphate
Step 1 of 1: thiamine-phosphate kinase (EC 2.7.4.16). Genes: thiL (JCM21142_93718, W7Y2B7)
  thiamine phosphate + ATP = thiamine diphosphate + ADP [RHEA:15913]

Not placed at a step:
Member: aminopyrimidine aminohydrolase (EC 3.5.99.2). Genes: JCM21142_41367 (W7YE32)
  4-amino-5-aminomethyl-2-methylpyrimidine + H2O = 4-amino-5-hydroxymethyl-2-methylpyrimidine + NH4(+) [RHEA:31799]
  thiamine + H2O = 5-(2-hydroxyethyl)-4-methylthiazole + 4-amino-5-hydroxymethyl-2-methylpyrimidine + H(+) [RHEA:17509]
Member: sulfide-dependent adenosine diphosphate thiazole synthase (EC 2.4.2.59). Genes: thi4 (JCM21142_547, W7YH45)
  hydrogen sulfide + glycine + NAD(+) = ADP-5-ethyl-4-methylthiazole-2-carboxylate + nicotinamide + 3 H2O + H(+) [RHEA:55704]
